Organism: Coffea canephora
Source: PlantRegMap
Method: promoter scan with the factor's binding motif, no further support

Genes with the motif in their promoter (178):
Cc00_g00370, Cc00_g06380, Cc00_g07050, Cc00_g08160, Cc00_g11450, Cc00_g14010, Cc00_g15280, Cc00_g16720, Cc00_g18290, Cc00_g18820, Cc00_g22590, Cc00_g26110, Cc00_g32190, Cc00_g32930, Cc01_g01590, Cc01_g03310, Cc01_g05650, Cc01_g07230, Cc01_g07710, Cc01_g08060, Cc01_g10560, Cc01_g10580, Cc01_g10690, Cc01_g11270, Cc01_g11280,
Cc01_g12070, Cc01_g15300, Cc01_g16940, Cc01_g17760, Cc01_g17800, Cc01_g17810, Cc01_g18950, Cc01_g19210, Cc01_g21400, Cc02_g00280, Cc02_g01260, Cc02_g02700, Cc02_g03190, Cc02_g03490, Cc02_g03710, Cc02_g06160, Cc02_g06850, Cc02_g07560, Cc02_g08040, Cc02_g08330, Cc02_g08500, Cc02_g11140, Cc02_g11980, Cc02_g12630, Cc02_g12940,
Cc02_g14250, Cc02_g14500, Cc02_g15660, Cc02_g17140, Cc02_g17820, Cc02_g18300, Cc02_g19340, Cc02_g20150, Cc02_g23240, Cc02_g23580, Cc02_g25190, Cc02_g26400, Cc02_g27360, Cc02_g31720, Cc02_g32670, Cc02_g33300, Cc02_g34700, Cc02_g37310, Cc02_g38620, Cc02_g38690, Cc02_g39960, Cc03_g01090, Cc03_g01700, Cc03_g03070, Cc03_g03250,
Cc03_g04070, Cc03_g05470, Cc03_g05720, Cc03_g07240, Cc03_g07740, Cc03_g09030, Cc03_g09430, Cc03_g09650, Cc03_g10770, Cc03_g11020, Cc03_g13680, Cc03_g14640, Cc04_g00360, Cc04_g02080, Cc04_g02120, Cc04_g02460, Cc04_g04840, Cc04_g09750, Cc04_g12180, Cc04_g14300, Cc04_g14900, Cc04_g15130, Cc04_g15710, Cc05_g01120, Cc05_g02620,
Cc05_g03960, Cc05_g04890, Cc05_g05190, Cc05_g07050, Cc05_g07260, Cc05_g07280, Cc05_g07980, Cc05_g12230, Cc05_g12700, Cc05_g13600, Cc06_g01390, Cc06_g02130, Cc06_g06710, Cc06_g07140, Cc06_g07770, Cc06_g08350, Cc06_g08450, Cc06_g09320, Cc06_g10160, Cc06_g11230, Cc06_g11590, Cc06_g14090, Cc06_g20950, Cc07_g01090, Cc07_g04520,
Cc07_g08010, Cc07_g09780, Cc07_g11460, Cc07_g13710, Cc07_g15550, Cc07_g17490, Cc07_g19570, Cc08_g03190, Cc08_g03880, Cc08_g04830, Cc08_g05010, Cc08_g09430, Cc08_g11840, Cc08_g13340, Cc08_g13550, Cc08_g14620, Cc08_g15060, Cc08_g16640, Cc09_g01290, Cc09_g06650, Cc09_g07010, Cc09_g08970, Cc09_g09660, Cc09_g09750, Cc09_g10000,
Cc09_g10430, Cc10_g02590, Cc10_g02630, Cc10_g05970, Cc10_g08890, Cc10_g10230, Cc10_g11360, Cc10_g11450, Cc10_g11500, Cc10_g12640, Cc10_g15370, Cc11_g00420, Cc11_g01000, Cc11_g01070, Cc11_g01620, Cc11_g02210, Cc11_g02680, Cc11_g04280, Cc11_g06660, Cc11_g06800, Cc11_g07020, Cc11_g07080, Cc11_g07790, Cc11_g09090, Cc11_g09180,
Cc11_g10840, Cc11_g11320, Cc11_g11970

Regulon: Cc06_g09140 targets
